Pathway: Histidine metabolism - Methanocaldococcus fervens
KEGG pathway mfe00340
Organism: Methanocaldococcus fervens (Prokaryotes > Archaea > Methanobacteriota > Methanocaldococcus)
The steps and any description are KEGG's general ones. This genome's genes are matched to them by orthology.
Class: Metabolism > Amino acid metabolism

[Histidine biosynthesis, PRPP => histidine (module M00026, partly present)]
(1) 5-Phospho-alpha-D-ribose 1-diphosphate <=> 1-(5-Phospho-D-ribosyl)-ATP. 1-(5-Phospho-D-ribosyl)-ATP + Diphosphate <=> ATP + 5-Phospho-alpha-D-ribose 1-diphosphate (R01071, EC 2.4.2.17). Catalysed by ATP phosphoribosyltransferase: Mefer_1104.
(2) 1-(5-Phospho-D-ribosyl)-ATP => Phosphoribosyl-AMP. 1-(5-Phospho-D-ribosyl)-ATP + H2O <=> Phosphoribosyl-AMP + Diphosphate (R04035, EC 3.6.1.31). Catalysed by phosphoribosyl-ATP pyrophosphohydrolase: Mefer_0558.
(3) Phosphoribosyl-AMP => 5-(5-Phospho-D-ribosylaminoformimino)-1-(5-phosphoribosyl)-imidazole-4-carboxamide. Phosphoribosyl-AMP + H2O <=> 5-(5-Phospho-D-ribosylaminoformimino)-1-(5-phosphoribosyl)-imidazole-4-carboxamide (R04037, EC 3.5.4.19). Catalysed by phosphoribosyl-AMP cyclohydrolase: Mefer_1392.
(4) 5-(5-Phospho-D-ribosylaminoformimino)-1-(5-phosphoribosyl)-imidazole-4-carboxamide <=> N-(5'-Phospho-D-1'-ribulosylformimino)-5-amino-1-(5''-phospho-D-ribosyl)-4-imidazolecarboxamide (R04640, EC 5.3.1.16). Catalysed by phosphoribosylformimino-5-aminoimidazole carboxamide ribotide isomerase: Mefer_1087, Mefer_1533.
(5) N-(5'-Phospho-D-1'-ribulosylformimino)-5-amino-1-(5''-phospho-D-ribosyl)-4-imidazolecarboxamide => D-erythro-1-(Imidazol-4-yl)glycerol 3-phosphate. N-(5'-Phospho-D-1'-ribulosylformimino)-5-amino-1-(5''-phospho-D-ribosyl)-4-imidazolecarboxamide + L-Glutamine <=> D-erythro-1-(Imidazol-4-yl)glycerol 3-phosphate + 1-(5'-Phosphoribosyl)-5-amino-4-imidazolecarboxamide + L-Glutamate (R04558, EC 4.3.2.10). Catalysed by imidazole glycerol-phosphate synthase subunit HisF: Mefer_1308; imidazole glycerol-phosphate synthase subunit HisH: Mefer_0707.
(6) D-erythro-1-(Imidazol-4-yl)glycerol 3-phosphate => 3-(Imidazol-4-yl)-2-oxopropyl phosphate. D-erythro-1-(Imidazol-4-yl)glycerol 3-phosphate <=> 3-(Imidazol-4-yl)-2-oxopropyl phosphate + H2O (R03457, EC 4.2.1.19). Catalysed by imidazoleglycerol-phosphate dehydratase: Mefer_1092.
(7) 3-(Imidazol-4-yl)-2-oxopropyl phosphate <=> L-Histidinol phosphate. L-Histidinol phosphate + 2-Oxoglutarate <=> 3-(Imidazol-4-yl)-2-oxopropyl phosphate + L-Glutamate (R03243, EC 2.6.1.9). Catalysed by histidinol-phosphate aminotransferase: Mefer_0844.
(8) L-Histidinol phosphate => L-Histidinol. Reaction R03013. No gene is listed for this step.
(9) L-Histidinol => L-Histidinal. L-Histidinol + NAD+ <=> L-Histidinal + NADH + H+ (R03012, EC 1.1.1.23). Catalysed by histidinol dehydrogenase: Mefer_1145.
(10) L-Histidinal => L-Histidine. L-Histidinal + H2O + NAD+ <=> L-Histidine + NADH + H+ (R01163, EC 1.1.1.23). Catalysed by histidinol dehydrogenase: Mefer_1145.
